KBase model GCF_000969905.1: Cofactor and Prosthetic Group Biosynthesis
Organism: Methanosarcina vacuolata Z-761
4 reactions and 6 genes.
The model file names no subsystems; reactions are grouped by the subsystem or pathway that their identifiers have in BiGG, VMH, KEGG or MetaCyc, so a group may be only a fragment of its pathway.

1. thiazole phosphate synthesis
   ATP + L-Tyrosine + L-Cysteine + 1-deoxy-D-xylulose5-phosphate => H2O + CO2 + PPi + AMP + L-Alanine + 2 H+ + 4-Methyl-5--2-phosphoethyl-thiazole + 4-Hydroxy-benzylalcohol  (cytosol)
   Genes: MSVAZ_RS07420 and MSVAZ_RS02240 and MSVAZ_RS01740 and nifS and nifS and MSVAZ_RS13410

2. Cobalt-precorrin-2 C(20)-methyltransferase, EC 2.1.1.151
   S-Adenosyl-L-methionine + 2 H+ + Cobalt-precorrin 2 <=> S-Adenosyl-homocysteine + Cobalt-precorrin 3  (cytosol)
   Genes: MSVAZ_RS16945

3. protoporphyrinogen oxidase (anaerobic), EC 1.3.3.4
   3 Fumarate + ProtoporphyrinogenIX => 3 Succinate + Protoporphyrin  (cytosol)

4. S-adenosylmethione:2-demethylmenaquinone methyltransferase
   S-Adenosyl-L-methionine + 2-Demethylmenaquinone 8 => S-Adenosyl-homocysteine + H+ + Menaquinone 8  (cytosol)

Genes: MSVAZ_RS07420, MSVAZ_RS02240, MSVAZ_RS01740, nifS, MSVAZ_RS13410, MSVAZ_RS16945